Riboflavin biosynthesis in Xanthomonas pisi

Class: Cofactor biosynthesis. Proteins placed by automatic annotation (unreviewed entries).

Sub-pathway: 2-hydroxy-3-oxobutyl phosphate from D-ribulose 5-phosphate
Step 1 of 1: 3,4-dihydroxy-2-butanone-4-phosphate synthase (EC 4.1.99.12). Genes: ribB (XpiCFBP4643_22680, A0A2S7CR04)
  D-ribulose 5-phosphate = (2S)-2-hydroxy-3-oxobutyl phosphate + formate + H(+) [RHEA:18457]

Sub-pathway: 5-amino-6-(D-ribitylamino)uracil from GTP
Step 1 of 4: GTP cyclohydrolase II (EC 3.5.4.25). Genes: ribA (XpiCFBP4643_12340, A0A2S7D2E2)
  GTP + 4 H2O = 2,5-diamino-6-hydroxy-4-(5-phosphoribosylamino)-pyrimidine + formate + 2 phosphate + 3 H(+) [RHEA:23704]
Step 2 of 4: diaminohydroxyphosphoribosylaminopyrimidine deaminase (EC 3.5.4.26); 5-amino-6-(5-phosphoribosylamino)uracil reductase (EC 1.1.1.193). Genes: ribD (XpiCFBP4643_22705, A0A2S7CR49)
  2,5-diamino-6-hydroxy-4-(5-phosphoribosylamino)-pyrimidine + H2O + H(+) = 5-amino-6-(5-phospho-D-ribosylamino)uracil + NH4(+) [RHEA:21868]
  5-amino-6-(5-phospho-D-ribitylamino)uracil + NADP(+) = 5-amino-6-(5-phospho-D-ribosylamino)uracil + NADPH + H(+) [RHEA:17845]

Sub-pathway: riboflavin from 2-hydroxy-3-oxobutyl phosphate and 5-amino-6-(D-ribitylamino)uracil
Step 1 of 2: 6,7-dimethyl-8-ribityllumazine synthase (EC 2.5.1.78). Genes: ribH (XpiCFBP4643_22675, A0A2S7CQZ7)
  (2S)-2-hydroxy-3-oxobutyl phosphate + 5-amino-6-(D-ribitylamino)uracil = 6,7-dimethyl-8-(1-D-ribityl)lumazine + phosphate + 2 H2O + H(+) [RHEA:26152]
